# Starch and sucrose metabolism - Saccharolobus islandicus REY15A
KEGG pathway sir00500
Organism: Saccharolobus islandicus REY15A (Prokaryotes > Archaea > Thermoproteota > Saccharolobus)
Derived from the reference map by orthology, which does not show that the pathway is active here.
Class: Metabolism > Carbohydrate metabolism

[Trehalose biosynthesis, D-glucose-1P => trehalose (module M00565, partly present)]
Step 1: D-Glucose 1-phosphate => ADP-glucose. Reaction R00948. No gene is listed for this step.
Step 2: ADP-glucose => Amylose. ADP-glucose + Amylose <=> ADP + Amylose (R02421, EC 2.4.1.21). Catalysed by starch synthase: SiRe_1099.
Step 3: Amylose => Starch. Reaction R02110. No gene is listed for this step.
Step 4: Starch => Maltodextrin. Starch + n H2O <=> (n+1) Maltodextrin (R11261, EC 3.2.1.68). Catalysed by isoamylase: SiRe_0487, SiRe_0489.
Step 5: Maltodextrin <=> 1-alpha-D-[(1->4)-alpha-D-Glucosyl](n-1)-alpha-D-glucopyranoside (R01824, EC 5.4.99.15). Catalysed by (1->4)-alpha-D-glucan 1-alpha-D-glucosylmutase: SiRe_0490.
Step 6: 1-alpha-D-[(1->4)-alpha-D-Glucosyl](n-1)-alpha-D-glucopyranoside => alpha,alpha-Trehalose. 1-alpha-D-[(1->4)-alpha-D-Glucosyl](n-1)-alpha-D-glucopyranoside + H2O <=> alpha,alpha-Trehalose + Maltodextrin (R11256, EC 3.2.1.141). Catalysed by maltooligosyltrehalose trehalohydrolase: SiRe_0486.

[Glycogen degradation, glycogen => glucose-6P (module M00855, partly present)]
Step 1: Starch => D-Glucose 1-phosphate. Starch + Orthophosphate <=> Amylose + D-Glucose 1-phosphate (R02111, EC 2.4.1.1). Catalysed by glycogen phosphorylase: SiRe_0399.
Step 2: D-Glucose 1-phosphate <=> D-Glucose 6-phosphate (R08639, EC 5.4.2.2). Catalysed by phosphomannomutase / phosphoglucomutase: SiRe_1800.

[Further reactions]
D-Glucose + ADP-glucose => alpha,alpha-Trehalose. ADP-glucose + D-Glucose <=> alpha,alpha-Trehalose + ADP (R08946, EC 2.4.1.245). Catalysed by trehalose synthase: SiRe_2596.
D-Glucose + UDP-glucose => alpha,alpha-Trehalose. UDP-glucose + D-Glucose <=> alpha,alpha-Trehalose + UDP (R11306, EC 2.4.1.245). Catalysed by trehalose synthase: SiRe_2596.
D-Glucose 6-phosphate <=> D-Fructose 6-phosphate (R00771, EC 5.3.1.9). Catalysed by glucose/mannose-6-phosphate isomerase: SiRe_0091.
Starch => D-Glucose. Starch + H2O <=> D-Glucose + Starch (R01790, EC 3.2.1.3). Catalysed by glucoamylase: SiRe_0262.
Starch <=> Dextrin + Maltose (R02112, EC 3.2.1.1). Catalysed by alpha-amylase: SiRe_1098.
Maltose => D-Glucose. Maltose + H2O <=> 2 D-Glucose (R00028, EC 3.2.1.20). Catalysed by alpha-glucosidase: SiRe_2192.
Dextrin => D-Glucose. Dextrin + H2O <=> D-Glucose + Dextrin (R01791, EC 3.2.1.3). Catalysed by glucoamylase: SiRe_0262.
Maltodextrin => Maltose. Maltodextrin + H2O <=> Maltose (R11262, EC 3.2.1.1). Catalysed by alpha-amylase: SiRe_1098.
Sucrose => D-Glucose + D-Fructose. Sucrose + H2O <=> D-Fructose + D-Glucose (R00801, EC 3.2.1.20). Catalysed by alpha-glucosidase: SiRe_2192.

[Compounds on the reference map, across all species]
UDP-glucose; D-Glucose; D-Fructose 6-phosphate; Sucrose; D-Glucose 6-phosphate; D-Fructose; D-Glucose 1-phosphate; Cellobiose; Maltose; Isomaltose; Starch; Dextran; GDP-glucose; ADP-glucose; CDP-glucose; beta-D-Glucose 1-phosphate; alpha,alpha'-Trehalose 6-phosphate; Amylose; Dextrin; Cellulose; beta-D-Glucoside; 1,3-beta-D-Glucan; Cyclomaltodextrin; alpha,alpha-Trehalose; alpha-D-Glucose 1,6-bisphosphate; Levanbiose; Cellodextrin; Maltodextrin; Sucrose 6'-phosphate; Maltose 6'-phosphate; (2,1-beta-D-Fructosyl)n; 6-Phospho-beta-D-glucosyl-(1,4)-D-glucose; 3-Ketosucrose; Levan; 1-alpha-D-[(1->4)-alpha-D-Glucosyl](n-1)-alpha-D-glucopyranoside; Sucrose 6-phosphate; alpha-Maltose 1-phosphate

[Related pathways]
Glycolysis / Gluconeogenesis; Amino sugar and nucleotide sugar metabolism
